Pathway: Lysine biosynthesis - Alteromonas stellipolaris R10SW13
KEGG pathway aaw00300
Organism: Alteromonas stellipolaris R10SW13 (Prokaryotes > Bacteria > other Gammaproteobacteria > Alteromonas)
Derived from the reference map by orthology, which does not show that the pathway is active here.
Class: Metabolism > Amino acid metabolism

Lysine biosynthesis, succinyl-DAP pathway, aspartate => lysine (module M00016, complete in this genome):
1) L-Aspartate => 4-Phospho-L-aspartate. ATP + L-Aspartate <=> ADP + 4-Phospho-L-aspartate (R00480, EC 2.7.2.4). Catalysed by aspartate kinase: AVL56_03650; bifunctional aspartokinase / homoserine dehydrogenase 1: thrA (AVL56_15530).
2) 4-Phospho-L-aspartate => L-Aspartate 4-semialdehyde. L-Aspartate 4-semialdehyde + Orthophosphate + NADP+ <=> 4-Phospho-L-aspartate + NADPH + H+ (R02291, EC 1.2.1.11). Catalysed by aspartate-semialdehyde dehydrogenase: AVL56_08535, AVL56_12585.
3) L-Aspartate 4-semialdehyde => (2S,4S)-4-Hydroxy-2,3,4,5-tetrahydrodipicolinate. L-Aspartate 4-semialdehyde + Pyruvate <=> (2S,4S)-4-Hydroxy-2,3,4,5-tetrahydrodipicolinate + H2O (R10147, EC 4.3.3.7). Catalysed by 4-hydroxy-tetrahydrodipicolinate synthase: AVL56_01235, AVL56_05855.
4) (2S,4S)-4-Hydroxy-2,3,4,5-tetrahydrodipicolinate => 2,3,4,5-Tetrahydrodipicolinate. 2,3,4,5-Tetrahydrodipicolinate + NAD+ + H2O <=> (2S,4S)-4-Hydroxy-2,3,4,5-tetrahydrodipicolinate + NADH + H+ (R04198, EC 1.17.1.8). Catalysed by 4-hydroxy-tetrahydrodipicolinate reductase: AVL56_08035. Alternatively: 2,3,4,5-Tetrahydrodipicolinate + NADP+ + H2O <=> (2S,4S)-4-Hydroxy-2,3,4,5-tetrahydrodipicolinate + NADPH + H+ (R04199, EC 1.17.1.8). Catalysed by 4-hydroxy-tetrahydrodipicolinate reductase: AVL56_08035.
5) 2,3,4,5-Tetrahydrodipicolinate => N-Succinyl-2-L-amino-6-oxoheptanedioate. Succinyl-CoA + 2,3,4,5-Tetrahydrodipicolinate + H2O <=> CoA + N-Succinyl-2-L-amino-6-oxoheptanedioate (R04365, EC 2.3.1.117). Catalysed by 2,3,4,5-tetrahydropyridine-2,6-dicarboxylate N-succinyltransferase: dapD (AVL56_04825).
6) N-Succinyl-2-L-amino-6-oxoheptanedioate <=> N-Succinyl-LL-2,6-diaminoheptanedioate. N-Succinyl-LL-2,6-diaminoheptanedioate + 2-Oxoglutarate <=> N-Succinyl-2-L-amino-6-oxoheptanedioate + L-Glutamate (R04475, EC 2.6.1.17). Catalysed by acetylornithine/N-succinyldiaminopimelate aminotransferase: AVL56_01950.
7) N-Succinyl-LL-2,6-diaminoheptanedioate => LL-2,6-Diaminoheptanedioate. N-Succinyl-LL-2,6-diaminoheptanedioate + H2O <=> Succinate + LL-2,6-Diaminoheptanedioate (R02734, EC 3.5.1.18). Catalysed by succinyl-diaminopimelate desuccinylase: AVL56_07720, AVL56_13525.
8) LL-2,6-Diaminoheptanedioate <=> meso-2,6-Diaminoheptanedioate (R02735, EC 5.1.1.7). Catalysed by diaminopimelate epimerase: dapF (AVL56_01085).
9) meso-2,6-Diaminoheptanedioate => L-Lysine. meso-2,6-Diaminoheptanedioate <=> L-Lysine + CO2 (R00451, EC 4.1.1.20). Catalysed by diaminopimelate decarboxylase: AVL56_01090.

Further reactions:
* meso-2,6-Diaminoheptanedioate => UDP-N-acetylmuramoyl-L-alanyl-gamma-D-glutamyl-meso-2,6-diaminopimelate. ATP + UDP-N-acetylmuramoyl-L-alanyl-D-glutamate + meso-2,6-Diaminoheptanedioate <=> ADP + Orthophosphate + UDP-N-acetylmuramoyl-L-alanyl-gamma-D-glutamyl-meso-2,6-diaminopimelate (R02788, EC 6.3.2.13). Catalysed by UDP-N-acetylmuramoyl-L-alanyl-D-glutamate--2,6-diaminopimelate ligase: AVL56_15310.
* UDP-N-acetylmuramoyl-L-alanyl-gamma-D-glutamyl-meso-2,6-diaminopimelate => UDP-N-acetylmuramoyl-L-alanyl-D-glutamyl-6-carboxy-L-lysyl-D-alanyl-D-alanine. ATP + UDP-N-acetylmuramoyl-L-alanyl-gamma-D-glutamyl-meso-2,6-diaminopimelate + D-Alanyl-D-alanine <=> ADP + Orthophosphate + UDP-N-acetylmuramoyl-L-alanyl-D-glutamyl-6-carboxy-L-lysyl-D-alanyl-D-alanine (R04617, EC 6.3.2.10). Catalysed by UDP-N-acetylmuramoyl-tripeptide--D-alanyl-D-alanine ligase: murF (AVL56_15305).
* L-Homoserine <=> L-Aspartate 4-semialdehyde. L-Homoserine + NAD+ <=> L-Aspartate 4-semialdehyde + NADH + H+ (R01773, EC 1.1.1.3). Catalysed by bifunctional aspartokinase / homoserine dehydrogenase 1: thrA.
* L-Homoserine <=> L-Aspartate 4-semialdehyde. L-Homoserine + NADP+ <=> L-Aspartate 4-semialdehyde + NADPH + H+ (R01775, EC 1.1.1.3). Catalysed by bifunctional aspartokinase / homoserine dehydrogenase 1: thrA.

Modules complete in this genome:
* Lysine biosynthesis, succinyl-DAP pathway, aspartate => lysine (M00016)
